Pathway: Carbon fixation pathways in prokaryotes - Streptomyces malaysiensis HNM0141
KEGG pathway ssoi00720
Organism: Streptomyces malaysiensis HNM0141 (Prokaryotes > Bacteria > Actinomycetota > Streptomyces)
Projected from a reference pathway through KEGG orthologs, so not all of it need apply to this organism.
Class: Metabolism > Energy metabolism

Carbon fixation is an important pathway for autotrophs living in various environments. Plants and cyanobacteria fix CO2 as organic compounds using solar energy mainly by the reductive pentose phosphate cycle (also called Calvin cycle, Calvin-Benson cycle, or Calvin-Benson-Bassham cycle). There are, at least, five additional carbon fixation pathways known to exist in autotrophic bacteria and archaea, which differ in reducing compounds, energy source, and oxygen sensitivity of enzymes. (i) The reductive citric acid cycle (Arnon-Buchanan cycle) is found in microaerophiles and anaerobes, such as green sulfur bacteria. In one complete turn of this cycle, four molecules of CO2 are fixed by the enzymes that are sensitive to oxygen, resulting in the production of one molecule of oxaloacetate, which is itself an intermediate of the cycle. (ii) The reductive acetyl-CoA pathway (Wood-Ljungdahl pathway) is found in strictly anaerobic bacteria and archaea (Proteobacteria, Planctomycetes, Spirochaetes, and Euryarchaeota), some of which are methane-forming. A bifunctional enzyme, carbon monoxide dehydrogenase/acetyl-CoA synthase, catalyzes the reactions from CO2 to CO and from CO2 to a methyl group, and then to generate acetyl-CoA. (iii) The 3-hydroxypropionate bicycle is found in some green non-sulphur bacteria of the family Chloroflexaceae. In one complete turn of this bicycle, three molecules of bicarbonate are converted into one molecule of pyruvate. In addition, this bicycle provides the secondary benefit of useful intermediates for biosynthesis: acetyl-CoA, glyoxylate, and succinyl-CoA. (iv) The hydroxypropionate-hydroxybutyrate cycle is found in aerobic Crenarchaeota, Acidianus, Metallosphaera, and Sulfolobales. Some of the intermediates and the carboxylation reactions are the same as in the 3-hydroxypropionate bicycle. One complete turn of this cycle generates two molecules of acetyl-CoA, one of which is reutilized in the the cycle and the other is removed for cell material biosynthesis. (v) The dicarboxylate-hydroxybutyrate cycle was named after its intermediates: succinate (a kind of dicarboxylate) and hydroxybutyrate. This cycle has been found only in Ignicoccus hospitals, a strictly anaerobic hyperthermophilic archaea. Recent genome study suggests that this cycle may exist in Desulfurococcales (to which Ignicoccus belongs) and Thermoproteales (a taxon close to the origin of archaea). The first half of the cycle, from acetyl-CoA to succinate-CoA, corresponds to the reductive citric acid cycle and the latter half of the cycle, from succinate-CoA to two molecules of acetyl-CoA, corresponds to the hydroxypropionate-hydroxybutyrate cycle.

Phosphate acetyltransferase-acetate kinase pathway, acetyl-CoA => acetate (module M00579, complete in this genome):
1) Acetyl-CoA <=> Acetyl phosphate. Acetyl-CoA + Orthophosphate <=> CoA + Acetyl phosphate (R00230, EC 2.3.1.8). Catalysed by phosphate acetyltransferase: pta (I1A49_30500).
2) Acetyl phosphate <=> Acetate. ATP + Acetate <=> ADP + Acetyl phosphate (R00315, EC 2.7.2.1). Catalysed by acetate kinase: I1A49_30495.

Reductive citrate cycle (Arnon-Buchanan cycle) (module M00173, partly present):
1) Acetyl-CoA => Pyruvate. 2 Reduced ferredoxin + Acetyl-CoA + CO2 + 2 H+ <=> 2 Oxidized ferredoxin + Pyruvate + CoA (R01196, EC 1.2.7.11). Catalysed by 2-oxoglutarate/2-oxoacid ferredoxin oxidoreductase subunit alpha: I1A49_26025; 2-oxoglutarate/2-oxoacid ferredoxin oxidoreductase subunit beta: I1A49_26020.
2) Pyruvate => Phosphoenolpyruvate. ATP + Pyruvate + Orthophosphate <=> AMP + Phosphoenolpyruvate + Diphosphate (R00206, EC 2.7.9.1). Catalysed by pyruvate, orthophosphate dikinase: I1A49_15950.
3) Phosphoenolpyruvate => Oxaloacetate. Orthophosphate + Oxaloacetate <=> H2O + Phosphoenolpyruvate + CO2 (R00345, EC 4.1.1.31). Catalysed by phosphoenolpyruvate carboxylase: ppc (I1A49_27835).
Alternative to steps 2-3: Pyruvate => Oxaloacetate. ATP + Pyruvate + HCO3- <=> ADP + Orthophosphate + Oxaloacetate (R00344, EC 6.4.1.1). Catalysed by pyruvate carboxylase: I1A49_04630.
4) Oxaloacetate => (S)-Malate. (S)-Malate + NAD+ <=> Oxaloacetate + NADH + H+ (R00342, EC 1.1.1.37). Catalysed by malate dehydrogenase: I1A49_20450.
5) (S)-Malate <=> Fumarate. (S)-Malate <=> Fumarate + H2O (R01082, EC 4.2.1.2). Catalysed by fumarate hydratase, class I: I1A49_28595; fumarate hydratase, class II: fumC (I1A49_03320), I1A49_04170, I1A49_28575.
6) Fumarate <=> Succinate. Quinone + Succinate <=> Hydroquinone + Fumarate (R02164, EC 1.3.5.1). Catalysed by succinate dehydrogenase flavoprotein subunit: I1A49_05920, I1A49_20305, I1A49_28910; succinate dehydrogenase iron-sulfur subunit: I1A49_05925, I1A49_20310, I1A49_28905; succinate dehydrogenase cytochrome b subunit: I1A49_05915, sdhC (I1A49_20295); succinate dehydrogenase membrane anchor subunit: I1A49_20300.
7) Succinate => Succinyl-CoA. ATP + Succinate + CoA <=> ADP + Orthophosphate + Succinyl-CoA (R00405, EC 6.2.1.5). Catalysed by succinyl-CoA synthetase alpha subunit: sucD (I1A49_20490), sucD (I1A49_34915); succinyl-CoA synthetase beta subunit: sucC (I1A49_20495), sucC (I1A49_34910).
8) Succinyl-CoA => 2-Oxoglutarate. 2 Reduced ferredoxin + Succinyl-CoA + CO2 + 2 H+ <=> 2 Oxidized ferredoxin + 2-Oxoglutarate + CoA (R01197, EC 1.2.7.11, 1.2.7.3). Catalysed by 2-oxoglutarate/2-oxoacid ferredoxin oxidoreductase subunit alpha: I1A49_26025; 2-oxoglutarate/2-oxoacid ferredoxin oxidoreductase subunit beta: I1A49_26020.
9) 2-Oxoglutarate => Isocitrate. Isocitrate + NADP+ <=> 2-Oxoglutarate + CO2 + NADPH + H+ (R00267, EC 1.1.1.42). Catalysed by isocitrate dehydrogenase: I1A49_35885, I1A49_46060.
10) Isocitrate => cis-Aconitate. Isocitrate <=> cis-Aconitate + H2O (R01900, EC 4.2.1.3). Catalysed by aconitate hydratase: acnA (I1A49_33190).
11) cis-Aconitate => Citrate. Citrate <=> cis-Aconitate + H2O (R01325, EC 4.2.1.3). Catalysed by aconitate hydratase: acnA.
12) Citrate => (3S)-Citryl-CoA. Reaction R01322. No gene is listed for this step.
13) (3S)-Citryl-CoA => Oxaloacetate + Acetyl-CoA. Reaction R00354. No gene is listed for this step.

Further reactions:
(S)-Methylmalonyl-CoA => (R)-Methylmalonyl-CoA. (R)-Methylmalonyl-CoA <=> (S)-Methylmalonyl-CoA (R02765, EC 5.1.99.1). Catalysed by methylmalonyl-CoA/ethylmalonyl-CoA epimerase: mce (I1A49_30380).
(R)-Methylmalonyl-CoA <=> Succinyl-CoA (R00833, EC 5.4.99.2). Catalysed by methylmalonyl-CoA mutase: mutA (I1A49_39210), scpA (I1A49_39215); methylmalonyl-CoA mutase, N-terminal domain: I1A49_20260.
Acetoacetyl-CoA => Acetyl-CoA. 2 Acetyl-CoA <=> CoA + Acetoacetyl-CoA (R00238, EC 2.3.1.16, 2.3.1.9). Catalysed by acetyl-CoA C-acetyltransferase: I1A49_07190, I1A49_14540, I1A49_19760, I1A49_30385, I1A49_35410, I1A49_39535.
10-Formyltetrahydrofolate => 5,10-Methenyltetrahydrofolate. 5,10-Methenyltetrahydrofolate + H2O <=> 10-Formyltetrahydrofolate + H+ (R01655, EC 3.5.4.9). Catalysed by methylenetetrahydrofolate dehydrogenase (NADP+) / methenyltetrahydrofolate cyclohydrolase: I1A49_20465; methenyltetrahydrofolate cyclohydrolase: I1A49_02855.
5,10-Methenyltetrahydrofolate => 5,10-Methylenetetrahydrofolate. 5,10-Methylenetetrahydrofolate + NADP+ <=> 5,10-Methenyltetrahydrofolate + NADPH (R01220, EC 1.5.1.5). Catalysed by methylenetetrahydrofolate dehydrogenase (NADP+) / methenyltetrahydrofolate cyclohydrolase: I1A49_20465.
5,10-Methylenetetrahydrofolate => 5-Methyltetrahydrofolate. 5-Methyltetrahydrofolate + NAD+ <=> 5,10-Methylenetetrahydrofolate + NADH + H+ (R07168, EC 1.5.1.54). Catalysed by methylenetetrahydrofolate reductase (NADH): I1A49_02870, metF (I1A49_13340).
Acetate => Acetyl-CoA. ATP + Acetate + CoA <=> AMP + Diphosphate + Acetyl-CoA (R00235, EC 6.2.1.1). Catalysed by acetyl-CoA synthetase: acs (I1A49_22150), I1A49_33955, I1A49_40190, I1A49_45155.

Compounds on the reference map, across all species:
CO2; Pyruvate; Acetyl-CoA; 2-Oxoglutarate; Acetate; Oxaloacetate; Succinate; Glyoxylate; Formate; Phosphoenolpyruvate; Malonyl-CoA; Succinyl-CoA; Propanoyl-CoA; Tetrahydrofolate; Fumarate; 5,10-Methylenetetrahydrofolate; (S)-Malate; Citrate; 3-Oxopropanoate; Acetyl phosphate; Succinate semialdehyde; 10-Formyltetrahydrofolate; CO; HCO3-; Isocitrate; Acetoacetyl-CoA; cis-Aconitate; 5-Methyltetrahydrofolate; 5,10-Methenyltetrahydrofolate; (3S)-Citryl-CoA; (S)-Methylmalonyl-CoA; Crotonoyl-CoA; Propenoyl-CoA; 4-Hydroxybutanoic acid; (3S)-Citramalyl-CoA; 3-Hydroxypropanoate; (S)-3-Hydroxybutanoyl-CoA; (R)-Methylmalonyl-CoA; L-Malyl-CoA; 3-Hydroxypropionyl-CoA; L-erythro-3-Methylmalyl-CoA; 2-Methylfumaryl-CoA; 4-Hydroxybutyryl-CoA; 3-Methylfumaryl-CoA

Modules complete in this genome:
Phosphate acetyltransferase-acetate kinase pathway, acetyl-CoA => acetate (M00579)

Related pathways:
Carbon fixation by Calvin cycle
